Organism: Marchantia polymorpha
Source: MapMan bin assignment (MapMan store resource 538)

Genes assigned to this bin (1):
- mapoly0043s0120

MapMan bin: Protein homeostasis > protein quality control > ribosome-associated chaperone activities > NAC chaperone heterodimer > subunit beta
Identifier: 19.1.2.1.2
Parent bin: Protein homeostasis > protein quality control > ribosome-associated chaperone activities > NAC chaperone heterodimer
